Organism: Capsicum annuum
Source: MapMan bin assignment (PLAZA 5.0)

Genes assigned to this bin (2):
- CAN.G1379.27
- CAN.G394.57

MapMan bin: Protein biosynthesis > translation initiation > Pre-Initiation Complex (PIC) module > eIF3 mRNA-to-PIC binding complex > component eIF3c
Identifier: 17.4.1.3.3
Parent bin: Protein biosynthesis > translation initiation > Pre-Initiation Complex (PIC) module > eIF3 mRNA-to-PIC binding complex
